γ-glutamyl cycle

Organism: Brassica rapa FPsc
Source: Brapa_FPscCyc table of 20180702 (computationally predicted pathway/genome database)

Identifier: PWY-4041
Synonyms: glutathione metabolism
Pathway class: Reductant Biosynthesis
Sub-pathways: glutathione biosynthesis
Evidence in the reference record: computational

Summary (from the reference record of this pathway):
General background: The γ-glutamyl cycle has long been regarded as a glutathione-dependent amino acid transport system across membranes into cells such as L-cysteine, L-methionine, and L-glutamine [PMID 5274454]. Others have considered the cycle as a producer of extracellular signals, i.e. gamma-glutamyl amino acids, that are converted, for example to 5-oxoproline, which activates uptake and/or metabolism of amino acids [PMID 2575355]. In either case it has been demonstrated that the γ-glutamyl cycle links the intracellular glutathione biosynthesis and the consumption of glutathione, which represents the major thiol and reductant in eukaryotic organisms. About the pathway: The first step in the cycle comprises the formation of γ-glutamyl amino acids by cleaving the γ-peptide bond between glutamate and cysteine. The enzyme(s), i.e. γ-glutamyltransferase (GGT - syn. γ-glutamyl transpeptidase, EC 2.3.2.2) has been identified and partially characterized in Arabidopsis thaliana. It has been shown that the two identified genes encoding GGT are differentially expressed indicating variant functions in special tissues [PMID 17316175]. The following steps catalyzed by γ-glutamylcyclotransferase and 5-oxoprolinase producing 5-oxoproline and L-glutamate, respectively. Those enzymes have not yet been characterized in Arabidopsis, but have been shown to be present in plants [PMID 9601076] [PMID 7445678] [PMID 16660609] [PMID 11302195]. The final steps to close the cycle are carried out by glutamate-cysteine ligase and glutathione-synthase. The formation of the amide linkage between cycsteine and glutamate is catalyzed by the glutamate-cysteine ligase; the reaction has been regarded as rate-limiting step in the formation of glutathione and was characterized in Arabidopsis thaliana [PMID 1112810] [PMID 7937837]. Glutathione synthetase is a physiological dimer and catalyzes the ATP-dependent conversion of L-γ-glutamylcysteine to glutathione. The enzyme has been found and characterized in Arabidopsis confirming its molecular function by recombinant expressed protein and functional complementation of glutathione synthase deficient heterologous organisms [PMID 8612643] [PMID 8914526] [PMID 15302873].

Reaction steps:
1. L-cysteinylglycine + H2O => L-cysteine + glycine (EC 3.4.13.18; RXN-6622)
   no enzyme is linked to this step in the database
   follows step 5
2. 5-oxo-L-proline + 2 H2O + ATP => H+ + L-glutamate + phosphate + ADP (EC 3.5.2.9; 5-OXOPROLINASE-ATP-HYDROLYSING-RXN)
   enzyme: 5-oxoprolinase, encoded by Brara.G01419
   follows step 6
[glutathione biosynthesis]
3. L-glutamate + L-cysteine + ATP => γ-L-glutamyl-L-cysteine + ADP + phosphate + H+ (EC 6.3.2.2; GLUTCYSLIG-RXN)
   enzyme: glutamate—cysteine ligase, encoded by Brara.A01324, Brara.C04654, Brara.C04655
4. glycine + γ-L-glutamyl-L-cysteine + ATP => glutathione + ADP + phosphate + H+ (EC 6.3.2.3; GLUTATHIONE-SYN-RXN)
   enzyme: glutathione synthetase, encoded by Brara.B02526, Brara.B03539, Brara.F02358, Brara.F02869, Brara.I00475
5. glutathione + a proteinogenic amino acid => an α-(γ-L-glutamyl)-L-amino acid + L-cysteinylglycine (EC 2.3.2.2; RXN-6601)
   no enzyme is linked to this step in the database
6. an α-(γ-L-glutamyl)-L-amino acid => an L-amino acid + 5-oxo-L-proline (EC 4.3.2.9; GAMMA-GLUTAMYLCYCLOTRANSFERASE-RXN)
   enzyme: γ-glutamyl cyclotransferase, encoded by Brara.A03857, Brara.E03549, Brara.I01948

Genes (12): Brara.G01419, Brara.A01324, Brara.C04654, Brara.C04655, Brara.B02526, Brara.B03539, Brara.F02358, Brara.F02869, Brara.I00475, Brara.A03857, Brara.E03549, Brara.I01948
